S-adenosyl-L-methionine biosynthesis in Flavobacterium terrae

Class: Amino-acid biosynthesis. Proteins placed by automatic annotation (unreviewed entries).

Sub-pathway: S-adenosyl-L-methionine from L-methionine
Step 1 of 1: methionine adenosyltransferase (EC 2.5.1.6). Genes: metK (SAMN05444363_0872, A0A1M6BPV4)
  L-methionine + ATP + H2O = S-adenosyl-L-methionine + phosphate + diphosphate [RHEA:21080]
